One subsystem of EMBL GEMs Mangrovibacter phragmitis MP23, a genome-scale metabolic model of Mangrovibacter phragmitis MP23: 16 reactions and 22 genes.
The model file names no subsystems; reactions are grouped by the subsystem or pathway that their identifiers have in BiGG, VMH, KEGG or MetaCyc, so a group may be only a fragment of its pathway.

1. Dihydroxy-acid dehydratase (2,3-dihydroxy-3-methylbutanoate), EC 4.2.1.9
   (R)-2,3-Dihydroxy-3-methylbutanoate => 3-Methyl-2-oxobutanoate + H2O  (cytosol)
   Genes: WP_064594573.1 or WP_064596843.1

2. 2-isopropylmalate synthase, EC 2.3.3.13
   3-Methyl-2-oxobutanoate + Acetyl-CoA + H2O => 3-Carboxy-3-hydroxy-4-methylpentanoate + CoA + H+  (cytosol)
   Genes: WP_064598786.1

3. 2-isopropylmalate hydratase, EC 4.2.1.33
   2-Isopropylmaleate + H2O <=> 3-Carboxy-3-hydroxy-4-methylpentanoate  (cytosol)
   Genes: WP_064598781.1 and WP_064598783.1

4. Valine transaminase, EC 2.6.1.6
   2-Oxoglutarate + L-Valine <=> 3-Methyl-2-oxobutanoate + L-Glutamate  (cytosol)
   Genes: WP_064596841.1

5. Valine-pyruvate aminotransferase, EC 2.6.1.66
   3-Methyl-2-oxobutanoate + L-Alanine => Pyruvate + L-Valine  (cytosol)
   Genes: WP_064597035.1 or WP_064597654.1

6. 2-aceto-2-hydroxybutanoate synthase, EC 2.2.1.6
   2-Oxobutanoate + H+ + Pyruvate => (S)-2-Aceto-2-hydroxybutanoate + CO2  (cytosol)
   Genes: WP_064600950.1 or (WP_064597573.1 and WP_064597575.1) or (WP_064598788.1 and WP_064598790.1)

7. Ketol-acid reductoisomerase (2-Acetolactate), EC 1.1.1.86
   (S)-2-Aceto-2-hydroxybutanoate + H+ + NADPH <=> (R)-2,3-Dihydroxy-3-methylpentanoate + NADP+  (cytosol)
   Genes: WP_064596847.1

8. Dihydroxy-acid dehydratase (2,3-dihydroxy-3-methylpentanoate), EC 4.2.1.9
   (R)-2,3-Dihydroxy-3-methylpentanoate => (S)-3-Methyl-2-oxopentanoate + H2O  (cytosol)
   Genes: WP_064594573.1 or WP_064596843.1

9. Isoleucine transaminase, EC 2.6.1.42
   2-Oxoglutarate + L-Isoleucine <=> (S)-3-Methyl-2-oxopentanoate + L-Glutamate  (cytosol)
   Genes: WP_064596841.1

10. Leucine transaminase (irreversible), EC 2.6.1.67
   4-Methyl-2-oxopentanoate + L-Glutamate => 2-Oxoglutarate + L-Leucine  (cytosol)
   Genes: WP_064596734.1 or WP_064596841.1 or WP_064598018.1

11. Acetolactate synthase, EC 2.2.1.6
   H+ + 2 Pyruvate => (S)-2-Acetolactate + CO2  (cytosol)
   Genes: WP_064600950.1 or (WP_064596837.1 and WP_064596839.1) or (WP_064597573.1 and WP_064597575.1) or (WP_064598788.1 and WP_064598790.1)

12. Ketol-acid reductoisomerase (2,3-dihydroxy-3-methylbutanoate), EC 1.1.1.86
   (R)-2,3-Dihydroxy-3-methylbutanoate + NADP+ <=> (S)-2-Acetolactate + H+ + NADPH  (cytosol)
   Genes: WP_064596847.1

13. 3-isopropylmalate dehydrogenase, EC 1.1.1.85
   3-Carboxy-2-hydroxy-4-methylpentanoate + NAD+ => 3-Carboxy-4-methyl-2-oxopentanoate + H+ + NADH  (cytosol)
   Genes: WP_064598785.1

14. 2-Oxo-4-methyl-3-carboxypentanoate decarboxylation, EC 1.1.1.85
   3-Carboxy-4-methyl-2-oxopentanoate + H+ => 4-Methyl-2-oxopentanoate + CO2  (cytosol)
   Genes: WP_064598785.1 (can also be spontaneous)

15. 3-isopropylmalate dehydratase, EC 4.2.1.33
   3-Carboxy-2-hydroxy-4-methylpentanoate <=> 2-Isopropylmaleate + H2O  (cytosol)
   Genes: WP_064598781.1 and WP_064598783.1

16. L-threonine deaminase, EC 4.3.1.19
   L-Threonine => 2-Oxobutanoate + Ammonium  (cytosol)
   Genes: WP_064594100.1 or WP_064595302.1 or WP_064596845.1

Subsystem: Valine, leucine, and isoleucine metabolism